One subsystem of EMBL GEMs Clostridium puniceum DSM 2619, a genome-scale metabolic model of Clostridium puniceum DSM 2619: 7 reactions and 6 genes.
The model file names no subsystems; reactions are grouped by the subsystem or pathway that their identifiers have in BiGG, VMH, KEGG or MetaCyc, so a group may be only a fragment of its pathway.

reaction | equation | compartment | EC | gene rule | PMID
Allantoinase | Allantoin + H2O => Allantoate + H+ | cytosol | 3.5.2.5 | WP_077845419.1 or WP_077847590.1 | -
Nitrate reductase (Ubiquinol-8) | Ubiquinol-8 [cytosol] + Nitrate [periplasm] => Ubiquinone-8 [cytosol] + H2O [periplasm] + Nitrite [periplasm] | several | - | - | -
Nitrite Reductase (Ubiquinole-8, periplasm) | 3 Ubiquinol-8 [cytosol] + 2 H+ [periplasm] + Nitrite [periplasm] => 3 Ubiquinone-8 [cytosol] + 2 H2O [periplasm] + Ammonium [periplasm] | several | - | - | -
Nitrate reductase (Menaquinol-8) (periplasm) | Menaquinol 8 [cytosol] + Nitrate [periplasm] => Menaquinone 8 [cytosol] + H2O [periplasm] + Nitrite [periplasm] | several | 1.7.99.4 | - | -
Nitric oxide reductase (rubredoxin) | 2 H+ + 2 Nitric oxide + 2 Rubredoxin reduced => H2O + Nitrous oxide + 2 Rubredoxin oxidized | cytosol | - | (WP_077847675.1 and WP_077847948.1) or (WP_077847948.1 and WP_077849843.1) | -
Nitrous oxide reductase (nadh) | H+ + Nitrous oxide + NADH => H2O + NAD+ + Nitrogen | cytosol | 1.7.99.6 | WP_077848088.1 | -
Ureidoglycolate hydrolase | 2 H+ + H2O + (-)-Ureidoglycolate => CO2 + Glyoxylate + 2 Ammonium | cytosol | 3.5.3.19 | - | -

Genes: WP_077845419.1, WP_077847590.1, WP_077848088.1, WP_077847675.1, WP_077847948.1, WP_077849843.1

Subsystem: Nitrogen metabolism